MapMan bin: Photosynthesis > calvin cycle > ribulose-1,5-bisphosphat carboxylase/oxygenase (RuBisCo) activity > RuBisCo regulation > carboxy-D-arabinitol-1-phosphatase (CA1PP)
Species: Medicago truncatula
Database: MapMan bin assignment (PLAZA 5.0)
Identifier: 1.2.1.3.4
Parent bin: Photosynthesis > calvin cycle > ribulose-1,5-bisphosphat carboxylase/oxygenase (RuBisCo) activity > RuBisCo regulation

Genes assigned to this bin (2):
- Medtr2g013570
- Medtr4g055260
